MapMan bin: Solute transport > primary active transport
Species: Olea europaea
Database: MapMan bin assignment (PLAZA 5.0)
Identifier: 24.1
Parent bin: Solute transport
Child terms with annotated genes: Solute transport > primary active transport > V-type ATPase complex (44); Solute transport > primary active transport > P-type ATPase superfamily (81); Solute transport > primary active transport > ABC superfamily (109); Solute transport > primary active transport > VHP PPase family (7)

Solute transport > primary active transport > V-type ATPase complex (44):
- Oeu042382.1
- Oeu020517.1
- Oeu007041.1
- Oeu033847.1
- Oeu044196.1
- Oeu060924.1
- Oeu030385.1
- Oeu042080.1
- Oeu007215.1
- Oeu004808.2
- Oeu047751.2
- Oeu062031.1
- Oeu015554.3
- Oeu015516.2
- Oeu032121.1
- Oeu046236.1
- Oeu018177.1
- Oeu059592.1
- Oeu049636.1
- Oeu007683.1
- Oeu019637.1
- Oeu008606.1
- Oeu048560.2
- Oeu022415.1
- Oeu058117.1
- Oeu010051.2
- Oeu032534.1
- Oeu007353.1
- Oeu062271.1
- Oeu050223.1
- Oeu052308.2
- Oeu043943.2
- Oeu014265.1
- Oeu036933.1
- Oeu044492.1
- Oeu038935.1
- Oeu001224.1
- Oeu058121.1
- Oeu017888.1
- Oeu021212.1
- Oeu007990.1
- Oeu033846.1
- Oeu064072.1
- Oeu038373.4

Solute transport > primary active transport > P-type ATPase superfamily (81):
Oeu024215.1, Oeu044191.1, Oeu008945.1, Oeu006914.1, Oeu044063.4, Oeu035449.1, Oeu030171.1, Oeu007828.1, Oeu024122.1, Oeu020584.2, Oeu030169.1, Oeu029911.1, Oeu062305.1, Oeu013303.1, Oeu024851.1, Oeu050227.1, Oeu027357.2, Oeu037177.1, Oeu041429.1, Oeu004349.1, Oeu011715.3, Oeu040994.2, Oeu059485.1, Oeu000247.4, Oeu056056.1,
Oeu003027.1, Oeu005622.1, Oeu025691.2, Oeu000485.1, Oeu017930.1, Oeu013314.1, Oeu022097.1, Oeu009074.1, Oeu063365.1, Oeu004991.1, Oeu013258.1, Oeu044397.1, Oeu014242.2, Oeu044661.1, Oeu007473.1, Oeu024011.4, Oeu009918.2, Oeu017931.1, Oeu044544.2, Oeu029604.1, Oeu049461.1, Oeu059127.1, Oeu047052.3, Oeu054550.1, Oeu004990.1,
Oeu040993.2, Oeu053660.3, Oeu050468.1, Oeu042525.1, Oeu040991.1, Oeu053607.1, Oeu058673.1, Oeu053077.1, Oeu011510.2, Oeu062925.1, Oeu004714.1, Oeu039535.2, Oeu059482.1, Oeu005063.1, Oeu044399.1, Oeu025999.1, Oeu041445.1, Oeu058955.2, Oeu012388.2, Oeu002547.1, Oeu003052.2, Oeu025773.1, Oeu063230.2, Oeu013058.1, Oeu011055.4,
Oeu047051.1, Oeu002793.1, Oeu024852.1, Oeu013257.1, Oeu042974.1, Oeu048995.1

Solute transport > primary active transport > ABC superfamily (109):
- Oeu041092.2
- Oeu026569.1
- Oeu017300.1
- Oeu015541.1
- Oeu044759.1
- Oeu059707.1
- Oeu013970.2
- Oeu009803.1
- Oeu000893.2
- Oeu061305.1
- Oeu034745.1
- Oeu042716.1
- Oeu017301.1
- Oeu016977.2
- Oeu003342.1
- Oeu026789.1
- Oeu005301.1
- Oeu029117.1
- Oeu056625.1
- Oeu002402.1
- Oeu020157.1
- Oeu058278.3
- Oeu057200.2
- Oeu023610.1
- Oeu032511.1
- Oeu035164.1
- Oeu049262.1
- Oeu005470.2
- Oeu049382.2
- Oeu044761.1
- Oeu062388.1
- Oeu009278.1
- Oeu005591.1
- Oeu052086.1
- Oeu037145.1
- Oeu047984.1
- Oeu052587.2
- Oeu042717.1
- Oeu050196.1
- Oeu032441.3
- Oeu060591.1
- Oeu020156.3
- Oeu019107.1
- Oeu015439.4
- Oeu002886.1
- Oeu032633.1
- Oeu044341.1
- Oeu045345.1
- Oeu053178.1
- Oeu027994.1
- Oeu020819.1
- Oeu014854.1
- Oeu058293.1
- Oeu040946.1
- Oeu059861.1
- Oeu060784.1
- Oeu050217.1
- Oeu001186.1
- Oeu004659.1
- Oeu004662.1
- Oeu021531.1
- Oeu024309.1
- Oeu023896.3
- Oeu019803.1
- Oeu004661.1
- Oeu044498.2
- Oeu052585.1
- Oeu034358.1
- Oeu023112.1
- Oeu032635.1
- Oeu038382.1
- Oeu030735.1
- Oeu032822.1
- Oeu006481.1
- Oeu054126.3
- Oeu062389.1
- Oeu031738.1
- Oeu061975.1
- Oeu032729.1
- Oeu051121.1
- Oeu041093.1
- Oeu034744.1
- Oeu045027.1
- Oeu029184.2
- Oeu038196.1
- Oeu047858.1
- Oeu017915.1
- Oeu058077.1
- Oeu030558.1
- Oeu029878.3
- Oeu052892.1
- Oeu032704.1
- Oeu034205.1
- Oeu019837.1
- Oeu053681.1
- Oeu060937.1
- Oeu058472.2
- Oeu035416.2
- Oeu024114.1
- Oeu027780.1
- Oeu045184.1
- Oeu064182.1
- Oeu034556.1
- Oeu009479.1
- Oeu060658.1
- Oeu008520.1
- Oeu060255.1
- Oeu014082.1
- Oeu039976.1

Solute transport > primary active transport > VHP PPase family (7):
- Oeu000528.1
- Oeu027838.1
- Oeu042879.1
- Oeu052328.1
- Oeu052329.1
- Oeu055944.1
- Oeu060118.1
